Organism: Oropetium thomaeum
Source: OthomaeumCyc enzyme list, placed on PMN pathways by enzyme name (computationally predicted pathway/genome database)

Reactions in order:
1. H+ + ent-kaurene + dioxygen + NADPH => H2O + NADP+ + ent-kaurenol (EC 1.14.13.78)
   enzyme: ent-kaur-16-ene oxidase, encoded by Oropetium_20150105_17592
2. ent-kaurenol + NADPH + H+ + dioxygen => ent-kaurenal + NADP+ + 2 H2O (EC 1.14.13.78)
   enzyme: ent-kaurenol 19-dehydrogenase, encoded by Oropetium_20150105_17592
3. ent-kaurenal + NADPH + dioxygen => ent-kaur-16-en-19-oate + NADP+ + H2O (EC 1.14.13.78)
   enzyme: ent-kaurenal 19-hydroxylase, encoded by Oropetium_20150105_17592
4. ent-kaur-16-en-19-oate + a reduced [NADPH-hemoprotein reductase] + dioxygen => steviol + an oxidized [NADPH-hemoprotein reductase] + H2O (EC 1.14.14.M48)
   no enzyme is linked to this step in the database

Genes (1): Oropetium_20150105_17592

The pathway described above is: steviol biosynthesis

Identifier: PWY-7070
Pathway class: Diterpenoid Biosynthesis
Linked pathways: steviol -> steviol glucoside biosynthesis (rebaudioside A biosynthesis); ent-kaur-16-en-19-oate -> GA12 biosynthesis
Expected taxonomic range: Spermatophyta
Expected taxonomic range: Spermatophyta
References: PMID 19000919, 19131254, 18329674, 8806729, 14561506, 17397883

Summary (from the reference record of this pathway):
The diterpenoid steviol is the aglycone precursor of the sweet principles in Stevia rebaudiana representing the entry compound to the steviol glucoside biosynthesis. Steviol has been reported to show promise as cancer preventive agent in various in vitro anticancer tests [PMID 19131254], offer therapeuthic benefits through anti-inflammatory and immunomodulatory actions [PMID 19000919] and is involved in the regulation of plant growth processes [PMID 18329674] but is generally considered less efficient than the corresponding glucosides (see steviol glucoside biosynthesis (rebaudioside A biosynthesis)). The steviol biosynthesis shares at least four steps with the biosynthesis of the diterpenoid plant hormone gibberellin A12 (see GA12 biosynthesis). Therefore, the C-13 hydroxylation of ent-kaur-16-en-19-oate is not only the first committed step towards the formation of the various steviol glucosides by a number of glucosyltransferases but also an important divergence point away from the gibberellin biosynthesis. There has been some controversy with regard to the characterization of the ent-kaurenoic acid 13-hydroxylase. The enzyme was reported to have been purified to homogeneity from the stroma of Stevia rebaudiana and shown to catalyze the formation of steviol from ent-kaurenoic acid [PMID 8806729]. However, other authors, e.g. [PMID 14561506] [PMID 17397883] have argued that the nature of the reported enzyme is inconsistent with other oxidases in the pathway with regard to cell localization and that the reported N-terminal sequence used in other laboratories failed in cloning the gene or gene fragments. Instead a patent was filed from the above mentioned authors (Brandle, J., Richman, A.) that reported various genes with kaurenoic acid 13-hydroxylase activity. More research is needed to clarify the question whether or not one and/or the other of the reported genes and enzymes represent the kaurenoic acid 13-hydroxylase in question.
